Organism: Mycolicibacterium hippocampi. Proteins placed by automatic annotation (unreviewed entries).

Other members. Genes: pgsA_2 (MHIP_31440, A0A7I9ZNN2), MHIP_38180 (A0A7I9ZQR3), HLY00_273 (A0A850PEF9), HLY00_2422 (A0A850PPX5)

Pathway: phospholipid metabolism (lipid metabolism) in Mycolicibacterium hippocampi.
